UDP-D-glucuronate biosynthesis (from myo-inositol)

Organism: Fraxinus excelsior (European ash)
Source: Plant Reactome R-FEX-1119431

Inferred computationally, by protein orthology, from the curated rice pathway; names of forms and residue numbers follow that pathway's proteins.

Parent pathway: Carbohydrate metabolism

Steps in order:

(1) Myo-inositol oxygenase
Reaction: O2 + Ins => H2O + GlcA
Location: cytosol
Enzyme or catalyst: Homologues of inositol oxygenase (LOC_OS06G36560.1), inositol oxygenase activity (EC 1.13.99.1)
Where:
  Ins = myo-inositol
  GlcA = D-glucuronate
  Homologues of inositol oxygenase (LOC_OS06G36560.1) = any of FRAEX38873_v2_000175380, FRAEX38873_v2_000292950, FRAEX38873_v2_000300210, FRAEX38873_v2_000184690
Followed by: step 2

(2) Glucuronokinase
Reaction: GlcA + ATP => alpha-D-glucuronate 1-phosphate + ADP
Location: cytosol
Enzyme or catalyst: FRAEX38873_v2_000350530, glucuronokinase activity (EC 2.7.1.43)
Where:
  alpha-D-glucuronate 1-phosphate = D-glucuronate 1-phosphate
Followed by: step 3

(3) Glucuronate-1-phosphate uridylyltransferase
Reaction: alpha-D-glucuronate 1-phosphate + UTP => UDP-GlcA + PPi
Location: cytosol
Enzyme or catalyst: FRAEX38873_v2_000220640, glucuronate-1-phosphate uridylyltransferase activity (EC 2.7.7.44)
Where:
  UDP-GlcA = UDP-alpha-D-glucuronate(3-)

Participating genes (6): FRAEX38873_v2_000175380, FRAEX38873_v2_000184690, FRAEX38873_v2_000220640, FRAEX38873_v2_000292950, FRAEX38873_v2_000300210, FRAEX38873_v2_000350530